1816684.3 (emmamglass/ProbioticsAndWomensHealth): Folate biosynthesis
Organism: Corynebacterium pacaense
13 reactions and 18 genes.
The model file names no subsystems; reactions are grouped by the subsystem or pathway that their identifiers have in BiGG, VMH, KEGG or MetaCyc, so a group may be only a fragment of its pathway.
The model names genes by KEGG entries, such as lhf:JCM16775_0489. These are probably homologs, not this organism's own genes.

reaction | equation | compartment | EC | gene rule | PMID
Gtp 8,9-Hydrolase | H2O + GTP -> Formamidopyrimidine nucleoside triphosphate + H+ | cytosol | 3.5.4.16 | lhf:JCM16775_0489 or cdx:CDES_12195 | -
Formamidopyrimidine Nucleoside Triphosphate Amidohydrolase | H2O + Formamidopyrimidine nucleoside triphosphate <-> Formate + 2,5-Diaminopyrimidine nucleoside triphosphate + H+ | cytosol | 3.5.4.16 | lhf:JCM16775_0489 or cdx:CDES_12195 | -
2,5-Diaminopyrimidine Nucleoside Triphosphate Mutase | 2,5-Diaminopyrimidine nucleoside triphosphate <-> 2,5-Diamino-6-(5'-triphosphoryl-3',4'-trihydroxy-2'-oxopentyl)- amino-4-oxopyrimidine | cytosol | 3.5.4.16 | lhf:JCM16775_0489 or cdx:CDES_12195 | -
2-Amino-4-Hydroxy-6-(Erythro-1,2,3-Trihydroxypropyl) Dihydropteridine Triphosphate Hydrolase | 2,5-Diamino-6-(5'-triphosphoryl-3',4'-trihydroxy-2'-oxopentyl)- amino-4-oxopyrimidine -> 7,8-Dihydroneopterin 3'-triphosphate + H2O | cytosol | 3.5.4.16 | lhf:JCM16775_0489 or cdx:CDES_12195 | -
2-Amino-4-Hydroxy-6-(Erythro-1,2,3-Trihydroxypropyl) Dihydropteridine Triphosphate Phosphohydrolase (Alkaline Optimum) | 3 H2O + 7,8-Dihydroneopterin 3'-triphosphate -> 3 Phosphate + 2 H+ + Dihydroneopterin | cytosol | 3.1.3.1 | llm:llmg_1854 or cfk:CFRA_08590 | -
Dihydroneopterin Aldolase | Dihydroneopterin <-> Glycolaldehyde + 6-hydroxymethyl dihydropterin | cytosol | 4.1.2.25 | ccjz:ccrud_12130 | -
2-Amino-4-hydroxy-6-hydroxymethyl-7,8-dihydropteridine:4- | ABEE + 6-hydroxymethyl dihydropterin <-> H2O + Dihydropteroate | cytosol | 2.5.1.15 | cef:CE1168 or cef:CE2540 | -
7,8-dihydrofolate synthetase | ATP + L-Glutamate + Dihydropteroate -> ADP + Phosphate + H+ + Dihydrofolate | cytosol | 6.3.2.12, 6.3.2.17 | cef:CE2281 | -
2-amino-4-hydroxy-6-hydroxymethyldihydropteridine diphosphokinase | ATP + 6-hydroxymethyl dihydropterin <-> AMP + 2 H+ + 2-Amino-4-hydroxy-6-hydroxymethyl-7-8-dihydropteridinediphosphate | cytosol | 2.7.6.3 | cef:CE2538 | -
(2-amino-4-hydroxy-7,8-dihydropteridin-6-yl)methyl-diphosphate:4-aminobenzoate 2-amino-4-hydroxydihydropteridine-6-methenyltransferase | 2-Amino-4-hydroxy-6-hydroxymethyl-7-8-dihydropteridinediphosphate + ABEE -> Dihydropteroate + PPi | cytosol | 2.5.1.15 | cef:CE1168 or cef:CE2540 | -
Aminodeoxychorismate Synthase | L-Glutamine + Chorismate <-> ADC + L-Glutamate | cytosol | 2.6.1.85 | artp:E5206_04505 or cvt:B843_01220 or cef:CE1059 or rha:RHA1_ro06665 | -
Aminodeoxychorismate Lyase | ADC -> ABEE + Pyruvate + H+ | cytosol | 4.1.3.38 | msc:BN69_1142 or cef:CE2472 | -
Molybdenum Cofactor Biosynthesis Protein 1 | H2O + GTP -> 8-amino-2,12,12-trihydroxy-4,4a,5a,6,9,10,11,11a,12,12a-decahydro-[1,3,2]dioxaphosphinino[4',5':5,6]pyrano[3,2-g]pteridine 2-oxide + PPi + H+ | cytosol | 4.1.99.18 | chre:IE160_03545 or mtuh:I917_06110 or cgs:C624_06810 | -

Genes: lhf:JCM16775_0489, cdx:CDES_12195, artp:E5206_04505, cvt:B843_01220, cef:CE1059, rha:RHA1_ro06665, ccjz:ccrud_12130, chre:IE160_03545, mtuh:I917_06110, cgs:C624_06810, msc:BN69_1142, cef:CE2472, llm:llmg_1854, cfk:CFRA_08590, cef:CE1168, cef:CE2540, cef:CE2281, cef:CE2538